A KEGG organism pathway
Organism: Streptomyces viridifaciens (Prokaryotes > Bacteria > Actinomycetota > Streptomyces)
Projected from a reference pathway through KEGG orthologs, so not all of it need apply to this organism.

Reactions:
* Acarbose => Acarbose 7IV-phosphate. ATP + Acarbose <=> ADP + Acarbose 7IV-phosphate (R11184, EC 2.7.1.187). Catalysed by acarbose 7IV-phosphotransferase: CP971_12025.
* dTDP-glucose => dTDP-4-oxo-6-deoxy-D-glucose. dTDP-glucose <=> dTDP-4-oxo-6-deoxy-D-glucose + H2O (R06513, EC 4.2.1.46). Catalysed by dTDP-glucose 4,6-dehydratase: rfbB (CP971_05425).

The pathway described above: Acarbose and validamycin biosynthesis - Streptomyces viridifaciens
KEGG pathway svr00525
Class: Metabolism > Biosynthesis of other secondary metabolites
